One subsystem of EMBL GEMs Pustulibacterium marinum CGMCC 1 12333, a genome-scale metabolic model of Pustulibacterium marinum CGMCC 1 12333: 90 reactions and 37 genes.
The model file names no subsystems; reactions are grouped by the subsystem or pathway that their identifiers have in BiGG, VMH, KEGG or MetaCyc, so a group may be only a fragment of its pathway.

1. 2-Acyl-sn-glycero-3-phosphoethanolamine (n-C14:1) transporter via facilitated diffusion (periplasm)
   2-Acyl-sn-glycero-3-phosphoethanolamine (n-C14:1) [periplasm] => 2-Acyl-sn-glycero-3-phosphoethanolamine (n-C14:1) [cytosol]

2. 2-Acyl-sn-glycero-3-phosphoethanolamine (n-C16:1) transporter via facilitated diffusion (periplasm)
   2-Acyl-sn-glycero-3-phosphoethanolamine (n-C16:1) [periplasm] => 2-Acyl-sn-glycero-3-phosphoethanolamine (n-C16:1) [cytosol]

3. 2-Acyl-sn-glycero-3-phosphoglycerol (n-C12:0) transporter via facilitated diffusion (periplasm)
   2-Acyl-sn-glycero-3-phosphoglycerol (n-C12:0) [periplasm] => 2-Acyl-sn-glycero-3-phosphoglycerol (n-C12:0) [cytosol]

4. 2-Acyl-sn-glycero-3-phosphoglycerol (n-C14:0) transporter via facilitated diffusion (periplasm)
   2-Acyl-sn-glycero-3-phosphoglycerol (n-C14:0) [periplasm] => 2-Acyl-sn-glycero-3-phosphoglycerol (n-C14:0) [cytosol]

5. 2-Acyl-sn-glycero-3-phosphoglycerol (n-C14:1) transporter via facilitated diffusion (periplasm)
   2-Acyl-sn-glycero-3-phosphoglycerol (n-C14:1) [periplasm] => 2-Acyl-sn-glycero-3-phosphoglycerol (n-C14:1) [cytosol]

6. 2-Acyl-sn-glycero-3-phosphoglycerol (n-C16:0) transporter via facilitated diffusion (periplasm)
   2-Acyl-sn-glycero-3-phosphoglycerol (n-C16:0) [periplasm] => 2-Acyl-sn-glycero-3-phosphoglycerol (n-C16:0) [cytosol]

7. 2-Acyl-sn-glycero-3-phosphoglycerol (n-C16:1) transporter via facilitated diffusion (periplasm)
   2-Acyl-sn-glycero-3-phosphoglycerol (n-C16:1) [periplasm] => 2-Acyl-sn-glycero-3-phosphoglycerol (n-C16:1) [cytosol]

8. 2-Acyl-sn-glycero-3-phosphoglycerol (n-C18:0) transporter via facilitated diffusion (periplasm)
   2-Acyl-sn-glycero-3-phosphoglycerol (n-C18:0) [periplasm] => 2-Acyl-sn-glycero-3-phosphoglycerol (n-C18:0) [cytosol]

9. 2-Acyl-sn-glycero-3-phosphoglycerol (n-C18:1) transporter via facilitated diffusion (periplasm)
   2-Acyl-sn-glycero-3-phosphoglycerol (n-C18:1) [periplasm] => 2-Acyl-sn-glycero-3-phosphoglycerol (n-C18:1) [cytosol]

10. 2DHGLCNkt tpp
   H+ [periplasm] + 2-Dehydro-D-gluconate [periplasm] => H+ [cytosol] + 2-Dehydro-D-gluconate [cytosol]

11. 3-hydroxypropionate transport via proton symport (periplasm)
   3-Hydroxypropanoate [cytosol] + H+ [cytosol] => 3-Hydroxypropanoate [periplasm] + H+ [periplasm]

12. H+/Isovalerate symport (periplasm)
   H+ [periplasm] + 3-Methylbutanoic acid [periplasm] => H+ [cytosol] + 3-Methylbutanoic acid [cytosol]
   Genes: WP_093026105.1

13. Na+/Isovalerate symport (periplasm)
   Sodium [periplasm] + 3-Methylbutanoic acid [periplasm] => Sodium [cytosol] + 3-Methylbutanoic acid [cytosol]
   Genes: WP_093026105.1

14. 4 hydroxyphenylacetate transport in via proton symport periplasm
   H+ [periplasm] + 4-Hydroxyphenylacetate [periplasm] => H+ [cytosol] + 4-Hydroxyphenylacetate [cytosol]

15. Acetate reversible transport via proton symport (periplasm)
   Acetate [periplasm] + H+ [periplasm] <=> Acetate [cytosol] + H+ [cytosol]
   Genes: WP_093026105.1

16. Na+/Acetate symport (periplasm)
   Acetate [periplasm] + Sodium [periplasm] <=> Acetate [cytosol] + Sodium [cytosol]
   Genes: WP_093026105.1

17. D-alanyl-D-alanine (DalaDala) transport via ABC system (periplasm)
   ATP [cytosol] + H2O [cytosol] + D-Alanyl-D-alanine [periplasm] => ADP [cytosol] + D-Alanyl-D-alanine [cytosol] + H+ [cytosol] + Phosphate [cytosol]

18. Arsenite transporter via sodium antiport (periplasm)
   Arsenite [cytosol] + Sodium [periplasm] => Sodium [cytosol] + Arsenite [periplasm]
   Genes: WP_093023122.1

19. L-aspartate transport in via proton symport (periplasm)
   L-Aspartate [periplasm] + H+ [periplasm] => L-Aspartate [cytosol] + H+ [cytosol]
   Genes: WP_093026171.1

20. Butyrate transport via proton symport, reversible (periplasm)
   Butyrate (n-C4:0) [periplasm] + H+ [periplasm] <=> Butyrate (n-C4:0) [cytosol] + H+ [cytosol]
   Genes: WP_093026105.1

21. Butyrate transport via sodium symport (periplasm)
   Butyrate (n-C4:0) [periplasm] + Sodium [periplasm] => Butyrate (n-C4:0) [cytosol] + Sodium [cytosol]
   Genes: WP_093026105.1

22. Cadmium (Cd+2) transport out via proton antiport (periplasm)
   Cadmium [cytosol] + H+ [periplasm] + Potassium [periplasm] => H+ [cytosol] + Potassium [cytosol] + Cadmium [periplasm]
   Genes: (WP_093024657.1 and WP_093024658.1 and WP_093024659.1 and WP_093024950.1) or (WP_093024950.1 and WP_093025679.1 and WP_093026431.1 and WP_093026605.1)

23. CO2 transporter via diffusion (periplasm)
   CO2 [periplasm] <=> CO2 [cytosol]
   Genes: none (spontaneous)

24. Cobalt transport out via proton antiporter (periplasm)
   Co2+ [cytosol] + H+ [periplasm] + Potassium [periplasm] => H+ [cytosol] + Potassium [cytosol] + Co2+ [periplasm]
   Genes: (WP_093024657.1 and WP_093024658.1 and WP_093024659.1 and WP_093024950.1) or (WP_093024950.1 and WP_093025679.1 and WP_093026431.1 and WP_093026605.1)

25. D-arabinose transport via proton antiport (periplasm)
   H+ [periplasm] + D Arabinose [cytosol] => H+ [cytosol] + D Arabinose [periplasm]
   Genes: WP_093025047.1

26. Ethanol reversible transport via diffusion (periplasm)
   Ethanol [periplasm] <=> Ethanol [cytosol]
   Genes: none (spontaneous)

27. Iron (III) transport via ABC system (GTP) (periplasm)
   GTP [cytosol] + H2O [cytosol] + Fe3+ [periplasm] => Fe3+ [cytosol] + GDP [cytosol] + H+ [cytosol] + Phosphate [cytosol]
   Genes: WP_093022752.1

28. Enterochelin transport (secretion)
   Enterochelin [cytosol] + H+ [periplasm] => H+ [cytosol] + Enterochelin [periplasm]
   Genes: WP_093022000.1 or WP_093026494.1

29. Sn-glycerol-3-phosphoglycerol transport via ABC system (periplasm)
   ATP [cytosol] + H2O [cytosol] + Glycerophosphoglycerol [periplasm] => ADP [cytosol] + Glycerophosphoglycerol [cytosol] + H+ [cytosol] + Phosphate [cytosol]

30. D-gluconate transport via proton symport, reversible (periplasm)
   D-Gluconate [periplasm] + H+ [periplasm] <=> D-Gluconate [cytosol] + H+ [cytosol]
   Genes: WP_093026395.1

31. D-glucose transport in via proton symport (periplasm)
   D-Glucose [periplasm] + H+ [periplasm] => D-Glucose [cytosol] + H+ [cytosol]
   Genes: WP_093025186.1

32. L-glutamate transport via proton symport, reversible (periplasm)
   L-Glutamate [periplasm] + H+ [periplasm] <=> L-Glutamate [cytosol] + H+ [cytosol]
   Genes: WP_093026171.1

33. Glycerol-3-phosphate : phosphate antiporter (periplasm)
   Phosphate [cytosol] + Glycerol 3-phosphate [periplasm] => Glycerol 3-phosphate [cytosol] + Phosphate [periplasm]

34. Glycerol transport via channel (periplasm)
   Glycerol [cytosol] <=> Glycerol [periplasm]
   Genes: none (spontaneous)

35. Reduced glutathione via ABC system (periplasm)
   ATP [cytosol] + H2O [cytosol] + Reduced glutathione [periplasm] => ADP [cytosol] + Reduced glutathione [cytosol] + H+ [cytosol] + Phosphate [cytosol]
   Genes: WP_093021349.1 and WP_093021950.1 and WP_093023355.1 and WP_093025147.1

36. H2O transport via diffusion (periplasm)
   H2O [periplasm] <=> H2O [cytosol]
   Genes: none (spontaneous)

37. Na+/myo-inositol symporter (periplasm)
   Myo-Inositol [periplasm] + Sodium [periplasm] => Myo-Inositol [cytosol] + Sodium [cytosol]
   Genes: WP_093023649.1

38. KDO(2)-lipid IV A transport via ABC system (periplasm)
   ATP [cytosol] + H2O [cytosol] + KDO(2)-lipid IV(A) [cytosol] => ADP [cytosol] + H+ [cytosol] + Phosphate [cytosol] + KDO(2)-lipid IV(A) [periplasm]
   Genes: WP_093023346.1 or WP_093025140.1

39. L-alanyl-L-glutamate transport in via proton symport (periplasm)
   L-alanine-L-glutamate [periplasm] + H+ [periplasm] => L-alanine-L-glutamate [cytosol] + H+ [cytosol]
   Genes: WP_093021926.1 or WP_093021929.1

40. Lactose transport via proton aniport (periplasm)
   Lactose [cytosol] + H+ [periplasm] => H+ [cytosol] + Lactose [periplasm]
   Genes: WP_093025227.1

41. Methanol reversible transport via diffusion (periplasm)
   Methanol [periplasm] <=> Methanol [cytosol]
   Genes: none (spontaneous)

42. Nickel transport out via antiport (periplasm)
   Nickel [cytosol] + H+ [periplasm] + Potassium [periplasm] => H+ [cytosol] + Potassium [cytosol] + Nickel [periplasm]
   Genes: (WP_093024657.1 and WP_093024658.1 and WP_093024659.1 and WP_093024950.1) or (WP_093024950.1 and WP_093025679.1 and WP_093026431.1 and WP_093026605.1)

43. NMN permease (periplasm)
   NMN [periplasm] => NMN [cytosol]
   Genes: WP_093022141.1

44. Oxalate:Formate antiporter (periplasm)
   Formate [cytosol] + Oxalate [periplasm] <=> Oxalate [cytosol] + Formate [periplasm]

45. Phosphatidate transport via ABC system (n-C12:0, periplasm)
   ATP [cytosol] + H2O [cytosol] + 1,2-didodecanoyl-sn-glycerol 3-phosphate [cytosol] => ADP [cytosol] + H+ [cytosol] + Phosphate [cytosol] + 1,2-didodecanoyl-sn-glycerol 3-phosphate [periplasm]
   Genes: WP_093023346.1 or WP_093025140.1

46. Phosphatidate transport via ABC system (n-C14:0, periplasm)
   ATP [cytosol] + H2O [cytosol] + 1,2-ditetradecanoyl-sn-glycerol 3-phosphate [cytosol] => ADP [cytosol] + H+ [cytosol] + Phosphate [cytosol] + 1,2-ditetradecanoyl-sn-glycerol 3-phosphate [periplasm]
   Genes: WP_093023346.1 or WP_093025140.1

47. Phosphatidate transport via ABC system (n-C14:1, periplasm)
   ATP [cytosol] + H2O [cytosol] + 1,2-ditetradec-7-enoyl-sn-glycerol 3-phosphate [cytosol] => ADP [cytosol] + H+ [cytosol] + Phosphate [cytosol] + 1,2-ditetradec-7-enoyl-sn-glycerol 3-phosphate [periplasm]
   Genes: WP_093023346.1 or WP_093025140.1

48. Phosphatidate transport via ABC system (n-C16:0, periplasm)
   ATP [cytosol] + H2O [cytosol] + 1,2-dihexadecanoyl-sn-glycerol 3-phosphate [cytosol] => ADP [cytosol] + H+ [cytosol] + Phosphate [cytosol] + 1,2-dihexadecanoyl-sn-glycerol 3-phosphate [periplasm]
   Genes: WP_093023346.1 or WP_093025140.1

49. Phosphatidate transport via ABC system (n-C16:1, periplasm)
   ATP [cytosol] + H2O [cytosol] + 1,2-dihexadec-9-enoyl-sn-glycerol 3-phosphate [cytosol] => ADP [cytosol] + H+ [cytosol] + Phosphate [cytosol] + 1,2-dihexadec-9-enoyl-sn-glycerol 3-phosphate [periplasm]
   Genes: WP_093023346.1 or WP_093025140.1

50. Phosphatidate transport via ABC system (n-C18:0, periplasm)
   ATP [cytosol] + H2O [cytosol] + 1,2-dioctadecanoyl-sn-glycerol 3-phosphate [cytosol] => ADP [cytosol] + H+ [cytosol] + Phosphate [cytosol] + 1,2-dioctadecanoyl-sn-glycerol 3-phosphate [periplasm]
   Genes: WP_093023346.1 or WP_093025140.1

51. Phosphatidate transport via ABC system (n-C18:1, periplasm)
   ATP [cytosol] + H2O [cytosol] + 1,2-dioctadec-11-enoyl-sn-glycerol 3-phosphate [cytosol] => ADP [cytosol] + H+ [cytosol] + Phosphate [cytosol] + 1,2-dioctadec-11-enoyl-sn-glycerol 3-phosphate [periplasm]
   Genes: WP_093023346.1 or WP_093025140.1

52. Phenylacetic acid transport via sodium symport MSF
   Sodium [periplasm] + Phenylacetic acid [periplasm] <=> Sodium [cytosol] + Phenylacetic acid [cytosol]

53. Phosphatidylethanolamine transport via ABC system (n-C12:0, periplasm)
   ATP [cytosol] + H2O [cytosol] + Phosphatidylethanolamine (didodecanoyl, n-C12:0) [cytosol] => ADP [cytosol] + H+ [cytosol] + Phosphate [cytosol] + Phosphatidylethanolamine (didodecanoyl, n-C12:0) [periplasm]
   Genes: WP_093023346.1 or WP_093024413.1 or WP_093025140.1

54. Phosphatidylethanolamine transport via ABC system (n-C14:0, periplasm)
   ATP [cytosol] + H2O [cytosol] + Phosphatidylethanolamine (ditetradecanoyl, n-C14:0) [cytosol] => ADP [cytosol] + H+ [cytosol] + Phosphate [cytosol] + Phosphatidylethanolamine (ditetradecanoyl, n-C14:0) [periplasm]
   Genes: WP_093023346.1 or WP_093025140.1

55. Phosphatidylethanolamine transport via ABC system (n-C14:1, periplasm)
   ATP [cytosol] + H2O [cytosol] + Phosphatidylethanolamine (ditetradec-7-enoyl, n-C14:1) [cytosol] => ADP [cytosol] + H+ [cytosol] + Phosphate [cytosol] + Phosphatidylethanolamine (ditetradec-7-enoyl, n-C14:1) [periplasm]
   Genes: WP_093023346.1 or WP_093025140.1

56. Phosphatidylethanolamine transport via ABC system (n-C16:0, periplasm)
   ATP [cytosol] + H2O [cytosol] + Phosphatidylethanolamine (dihexadecanoyl, n-C16:0) [cytosol] => ADP [cytosol] + H+ [cytosol] + Phosphate [cytosol] + Phosphatidylethanolamine (dihexadecanoyl, n-C16:0) [periplasm]
   Genes: WP_093023346.1 or WP_093024413.1 or WP_093025140.1

57. Phosphatidylethanolamine transport via ABC system (n-C16:1, periplasm)
   ATP [cytosol] + H2O [cytosol] + Phosphatidylethanolamine (dihexadec-9enoyl, n-C16:1) [cytosol] => ADP [cytosol] + H+ [cytosol] + Phosphate [cytosol] + Phosphatidylethanolamine (dihexadec-9enoyl, n-C16:1) [periplasm]
   Genes: WP_093023346.1 or WP_093024413.1 or WP_093025140.1

58. Phosphatidylethanolamine transport via ABC system (n-C18:0, periplasm)
   ATP [cytosol] + H2O [cytosol] + Phosphatidylethanolamine (dioctadecanoyl, n-C18:0) [cytosol] => ADP [cytosol] + H+ [cytosol] + Phosphate [cytosol] + Phosphatidylethanolamine (dioctadecanoyl, n-C18:0) [periplasm]
   Genes: WP_093023346.1 or WP_093024413.1 or WP_093025140.1

59. Phosphatidylethanolamine transport via ABC system (n-C18:1, periplasm)
   ATP [cytosol] + H2O [cytosol] + Phosphatidylethanolamine (dioctadec-11-enoyl, n-C18:1) [cytosol] => ADP [cytosol] + H+ [cytosol] + Phosphate [cytosol] + Phosphatidylethanolamine (dioctadec-11-enoyl, n-C18:1) [periplasm]
   Genes: WP_093023346.1 or WP_093024413.1 or WP_093025140.1

60. Phosphatidylglycerol transport via ABC system (n-C12:0, periplasm)
   ATP [cytosol] + H2O [cytosol] + Phosphatidylglycerol (didodecanoyl, n-C12:0) [cytosol] => ADP [cytosol] + H+ [cytosol] + Phosphate [cytosol] + Phosphatidylglycerol (didodecanoyl, n-C12:0) [periplasm]
   Genes: WP_093023346.1 or WP_093025140.1

61. Phosphatidylglycerol transport via ABC system (n-C14:0, periplasm)
   ATP [cytosol] + H2O [cytosol] + Phosphatidylglycerol (ditetradecanoyl, n-C14:0) [cytosol] => ADP [cytosol] + H+ [cytosol] + Phosphate [cytosol] + Phosphatidylglycerol (ditetradecanoyl, n-C14:0) [periplasm]
   Genes: WP_093023346.1 or WP_093025140.1

62. Phosphatidylglycerol transport via ABC system (n-C14:1, periplasm)
   ATP [cytosol] + H2O [cytosol] + Phosphatidylglycerol (ditetradec-7-enoyl, n-C14:1) [cytosol] => ADP [cytosol] + H+ [cytosol] + Phosphate [cytosol] + Phosphatidylglycerol (ditetradec-7-enoyl, n-C14:1) [periplasm]
   Genes: WP_093023346.1 or WP_093025140.1

63. Phosphatidylglycerol transport via ABC system (n-C16:0, periplasm)
   ATP [cytosol] + H2O [cytosol] + Phosphatidylglycerol (dihexadecanoyl, n-C16:0) [cytosol] => ADP [cytosol] + H+ [cytosol] + Phosphate [cytosol] + Phosphatidylglycerol (dihexadecanoyl, n-C16:0) [periplasm]
   Genes: WP_093023346.1 or WP_093025140.1

64. Phosphatidylglycerol transport via ABC system (n-C16:1, periplasm)
   ATP [cytosol] + H2O [cytosol] + Phosphatidylglycerol (dihexadec-9-enoyl, n-C16:1) [cytosol] => ADP [cytosol] + H+ [cytosol] + Phosphate [cytosol] + Phosphatidylglycerol (dihexadec-9-enoyl, n-C16:1) [periplasm]
   Genes: WP_093023346.1 or WP_093025140.1

65. Phosphatidylglycerol transport via ABC system (n-C18:0, periplasm)
   ATP [cytosol] + H2O [cytosol] + Phosphatidylglycerol (dioctadecanoyl, n-C18:0) [cytosol] => ADP [cytosol] + H+ [cytosol] + Phosphate [cytosol] + Phosphatidylglycerol (dioctadecanoyl, n-C18:0) [periplasm]
   Genes: WP_093023346.1 or WP_093025140.1

66. Phosphatidylglycerol transport via ABC system (n-C18:1, periplasm)
   ATP [cytosol] + H2O [cytosol] + Phosphatidylglycerol (dioctadec-11-enoyl, n-C18:1) [cytosol] => ADP [cytosol] + H+ [cytosol] + Phosphate [cytosol] + Phosphatidylglycerol (dioctadec-11-enoyl, n-C18:1) [periplasm]
   Genes: WP_093023346.1 or WP_093025140.1

67. Phosphatidylglycerophosphate transport via ABC system (n-C18:1, periplasm)
   ATP [cytosol] + H2O [cytosol] + Phosphatidylglycerophosphate (dioctadec-11-enoyl, n-C18:1) [cytosol] => ADP [cytosol] + H+ [cytosol] + Phosphate [cytosol] + Phosphatidylglycerophosphate (dioctadec-11-enoyl, n-C18:1) [periplasm]
   Genes: WP_093023346.1 or WP_093024413.1 or WP_093025140.1

68. Protoheme transport via ABC system (periplasm), EC 3.6.3.41
   ATP [cytosol] + H2O [cytosol] + Protoheme [cytosol] => ADP [cytosol] + H+ [cytosol] + Phosphate [cytosol] + Protoheme [periplasm]
   Genes: WP_093023684.1 and WP_093024411.1 and WP_093026264.1

69. H+/Propionate symporter (periplasm)
   H+ [periplasm] + Propionate (n-C3:0) [periplasm] => H+ [cytosol] + Propionate (n-C3:0) [cytosol]
   Genes: WP_093026105.1

70. Na+/Propionate symporter (periplasm)
   Sodium [periplasm] + Propionate (n-C3:0) [periplasm] => Sodium [cytosol] + Propionate (n-C3:0) [cytosol]
   Genes: WP_093024352.1 or WP_093026105.1

71. L-Prolinylglycine (Pro-Gly) transport via ABC system (periplasm)
   ATP [cytosol] + H2O [cytosol] + L-Prolinylglycine [periplasm] => ADP [cytosol] + H+ [cytosol] + Phosphate [cytosol] + L-Prolinylglycine [cytosol]

72. Na+/Proline-L symporter (periplasm)
   Sodium [periplasm] + L-Proline [periplasm] => Sodium [cytosol] + L-Proline [cytosol]
   Genes: WP_093024352.1

73. Pyruvate reversible transport via proton symport (periplasm)
   H+ [periplasm] + Pyruvate [periplasm] <=> H+ [cytosol] + Pyruvate [cytosol]
   Genes: WP_093026105.1

74. Pyruvate transport via sodium symport
   Sodium [periplasm] + Pyruvate [periplasm] => Sodium [cytosol] + Pyruvate [cytosol]
   Genes: WP_093026105.1

75. Salmochelin S4 transport via ABC system periplasm
   ATP [cytosol] + H2O [cytosol] + Salmochelin-S4 [cytosol] => ADP [cytosol] + H+ [cytosol] + Phosphate [cytosol] + Salmochelin-S4 [periplasm]
   Genes: WP_093023368.1

76. Taurine transport via ABC system (periplasm), EC 3.6.3.36
   ATP [cytosol] + H2O [cytosol] + Taurine [periplasm] => ADP [cytosol] + H+ [cytosol] + Phosphate [cytosol] + Taurine [cytosol]

77. Trehalose transport via PEP:Pyr PTS (periplasm), EC 2.7.1.69
   Phosphoenolpyruvate [cytosol] + Trehalose [periplasm] => Pyruvate [cytosol] + Alpha,alpha'-Trehalose 6-phosphate [cytosol]

78. D-xylose transport in via proton symport (periplasm)
   H+ [periplasm] + D-Xylose [periplasm] => H+ [cytosol] + D-Xylose [cytosol]
   Genes: WP_093025186.1 or WP_093025846.1

79. L-xylulose transport in via proton symport (periplasm)
   H+ [periplasm] + L-Xylulose [periplasm] => H+ [cytosol] + L-Xylulose [cytosol]

80. Zinc transport out via antiport (periplasm)
   Zinc [cytosol] + H+ [periplasm] + Potassium [periplasm] => H+ [cytosol] + Potassium [cytosol] + Zinc [periplasm]
   Genes: (WP_093024657.1 and WP_093024658.1 and WP_093024659.1 and WP_093024950.1) or (WP_093024950.1 and WP_093025679.1 and WP_093026431.1 and WP_093026605.1)

81. L-arabinose transport via proton symport (periplasm)
   L-Arabinose [periplasm] + H+ [periplasm] <=> L-Arabinose [cytosol] + H+ [cytosol]

82. L-arabinose transport via proton antiport (periplasm)
   L-Arabinose [cytosol] + H+ [periplasm] => H+ [cytosol] + L-Arabinose [periplasm]
   Genes: WP_093025227.1

83. Arsenate reversible transport via symport (periplasm)
   H+ [periplasm] + Arsenate [periplasm] <=> Arsenate [cytosol] + H+ [cytosol]

84. Arsenate transporter via sodium antiport (periplasm)
   Arsenate [cytosol] + Sodium [periplasm] => Sodium [cytosol] + Arsenate [periplasm]
   Genes: WP_093023122.1

85. Iron (II) transport via ABC system (GTP) (periplasm)
   GTP [cytosol] + H2O [cytosol] + Fe2+ [periplasm] => Fe2+ [cytosol] + GDP [cytosol] + H+ [cytosol] + Phosphate [cytosol]
   Genes: WP_093022752.1

86. Iron(II) transport out via antiport (periplasm)
   Fe2+ [cytosol] + H+ [periplasm] + Potassium [periplasm] => H+ [cytosol] + Potassium [cytosol] + Fe2+ [periplasm]
   Genes: (WP_093024657.1 and WP_093024658.1 and WP_093024659.1 and WP_093024950.1) or (WP_093024950.1 and WP_093025679.1 and WP_093026431.1 and WP_093026605.1)

87. Indole transport via proton symport, irreversible (periplasm)
   H+ [cytosol] + Indole [cytosol] => H+ [periplasm] + Indole [periplasm]
   Genes: WP_093025799.1 or (WP_093026502.1 and WP_093026503.1)

88. Indole transport via proton symport, reversible (periplasm)
   H+ [periplasm] + Indole [periplasm] <=> H+ [cytosol] + Indole [cytosol]

89. Melibiose transport in via symport (periplasm)
   H+ [periplasm] + Melibiose [periplasm] => H+ [cytosol] + Melibiose [cytosol]

90. Melibiose transport in via antiport (periplasm)
   Melibiose [cytosol] + H+ [periplasm] => H+ [cytosol] + Melibiose [periplasm]
   Genes: WP_093025227.1

Subsystem: Transport, Inner Membrane